hydroxyjasmonate sulfate biosynthesis

Organism: Zea mays M37W
Source: MaizeGDB_E2P2_M37W E2P2 pathway table (computationally predicted pathway/genome database)

Identifier: PWY-6235
Synonyms: OHJA sulfate biosynthesis; hydroxyjasmonic acid sulfate biosynthesis
Pathway class: Jasmonate Biosynthesis
Linked pathways: a jasmonate -> jasmonic acid biosynthesis; (-)-jasmonate -> jasmonic acid biosynthesis
Evidence in the reference record: experimental
References: PMID 12637544

Summary (from the reference record of this pathway):
Jasmonates are an important class of compounds, related to jasmonic acid, found in many, if not all, plant species. These compounds may participate in a number of biological processes including resistance to herbivores and some pathogens, senescence, reproductive development, and protection against ozone (reviewed in [PMID 19025383, 16807821, 17513307]). Many different jasmonate precursors and jasmonate derivatives, including trans-12-hydroxyjasmonate (12-OHJA) and a 12-hydroxyjasmonate sulfate (12-OHJA sulfate) have been identified throughout the plant kingdom [PMID 17995915]. No biological activity has been attributed to the sulfated 12-OHJA derivative. Unlike the active compound, methyl JA, a 12-hydroxyjasmonate sulfate does not inhibit germination or root elongation in tomato seedlings [PMID 17995915]. Moreover, this is not likely to be a hydrolyzable storage form of hydroxyjasmonate because the Arabidopsis genome is not predicted to encode sulfatases [PMID 12637544]. The biological relevance of 12-OHJA is more ambiguous. trans-12-hydroxyjasmonate behaves the same as a 12-hydroxyjasmonate sulfate in root growth and germination assays in tomato, suggesting that it is also biologically inactive in that species [PMID 17995915]. However, 12-OHJA can induce tuber formation in potatoes. 12-OHJA also prompts distinct sets of transcriptional changes when compared to other jasmonates in tomato [PMID 17995915]. Neither of these compounds has been functionally characterized in Arabidopsis thaliana. Two enzymes are required for this biological pathway. To date, no hydroxylase capable of catalyzing the formation of trans-12-hydroxyjasmonate or an 11-hydroxyjasmonate have been identified. But, in vitro analyses have led to the indentification of an enzyme, sulfotransferase, capable of acting on both these substrates [PMID 12637544]. As seen with other aspects of the JA biosynthetic pathway, there may be multiple levels of regulation controlling the synthesis of these compounds. For example, transcript levels of the ST2A enzyme are up-regulated by its substrate, trans-12-hydroxyjasmonate indicating a possible feed-forward loop to tightly regulate the level of free 12-OHJA in Arabidopsis thaliana [PMID 12637544].

Reactions in order:
1. a jasmonate + dioxygen + NADPH + H+ => tuberonic acid + NADP+ + H2O (EC 1.14.13.dl; RXN-10450)
   no enzyme is linked to this step in the database
2. tuberonic acid + 3'-phosphoadenylyl-sulfate => adenosine 3',5'-bisphosphate + a 12-hydroxyjasmonate sulfate + H+ (EC 2.8.2; RXN-10451)
   enzyme: enzyme, encoded by Zm00032ab193680

Genes (1): Zm00032ab193680
